Pathway: Monobactam biosynthesis - Acidaminococcus fermentans
KEGG pathway afn00261
Organism: Acidaminococcus fermentans (Prokaryotes > Bacteria > other Bacillota > Acidaminococcus)
Projected from a reference pathway through KEGG orthologs, so not all of it need apply to this organism.
Class: Metabolism > Biosynthesis of other secondary metabolites

Reactions
- L-Aspartate => 4-Phospho-L-aspartate. ATP + L-Aspartate <=> ADP + 4-Phospho-L-aspartate (R00480, EC 2.7.2.4). Catalysed by aspartate kinase: Acfer_1194.
- Pyruvate + L-Aspartate 4-semialdehyde => (2S,4S)-4-Hydroxy-2,3,4,5-tetrahydrodipicolinate. L-Aspartate 4-semialdehyde + Pyruvate <=> (2S,4S)-4-Hydroxy-2,3,4,5-tetrahydrodipicolinate + H2O (R10147, EC 4.3.3.7). Catalysed by 4-hydroxy-tetrahydrodipicolinate synthase: Acfer_1193, Acfer_2067.
- (2S,4S)-4-Hydroxy-2,3,4,5-tetrahydrodipicolinate => 2,3,4,5-Tetrahydrodipicolinate. 2,3,4,5-Tetrahydrodipicolinate + NAD+ + H2O <=> (2S,4S)-4-Hydroxy-2,3,4,5-tetrahydrodipicolinate + NADH + H+ (R04198, EC 1.17.1.8). Catalysed by 4-hydroxy-tetrahydrodipicolinate reductase: Acfer_1196.
- (2S,4S)-4-Hydroxy-2,3,4,5-tetrahydrodipicolinate => 2,3,4,5-Tetrahydrodipicolinate. 2,3,4,5-Tetrahydrodipicolinate + NADP+ + H2O <=> (2S,4S)-4-Hydroxy-2,3,4,5-tetrahydrodipicolinate + NADPH + H+ (R04199, EC 1.17.1.8). Catalysed by 4-hydroxy-tetrahydrodipicolinate reductase: Acfer_1196.

Other genes on the map
- Acfer_1195: aspartate-semialdehyde dehydrogenase [K00133; EC 1.2.1.11]
